Organism: Sphingobium xenophagum. Proteins placed by automatic annotation (unreviewed entries).

Sub-pathway: protoheme from protoporphyrin-IX
Step 1 of 1: protoporphyrin ferrochelatase (EC 4.98.1.1); coproporphyrin ferrochelatase (EC 4.99.1.9). Genes: hemH (MBESOW_P1414, A0A401J0K8)
  heme b + 2 H(+) = protoporphyrin IX + Fe(2+) [RHEA:22584]
  Fe-coproporphyrin III + 2 H(+) = coproporphyrin III + Fe(2+) [RHEA:49572]

Pathway: protoheme biosynthesis (porphyrin-containing compound metabolism) in Sphingobium xenophagum.
